A KEGG organism pathway
Organism: Artibeus jamaicensis (Jamaican fruit-eating bat) (Eukaryotes > Animals > Mammals > Chiroptera)
Genes are placed on KEGG's reference pathway by orthology. The organism may not use every step.

## Genes
* 119058026: membrane cofactor protein [K04007]
* CD80 (119059148): T-lymphocyte activation antigen CD80 [K05412]
* CD86 (119046982): T-lymphocyte activation antigen CD86 isoform X1 [K05413]
* CXADR (119038637): coxsackievirus and adenovirus receptor [K06788]

Name of this pathway: Virion - Adenovirus - Artibeus jamaicensis (Jamaican fruit-eating bat)
KEGG pathway ajm03267
Class: Genetic Information Processing > Information processing in viruses
